Organism: Oryza sativa Japonica Group. PlantSEED functional roles with their genes and reactions; genes were assigned by protein similarity to curated Arabidopsis enzymes.

Alcohol dehydrogenase (EC 1.1.1.1)
  genes: LOC_Os10g11810.1, LOC_Os11g40690.1, LOC_Os04g15920.1, LOC_Os04g52280.1, LOC_Os02g09490.1, LOC_Os09g23560.1, LOC_Os03g12270.1, LOC_Os09g23530.1, LOC_Os09g23540.1, LOC_Os09g23550.1, LOC_Os08g16910.1, LOC_Os10g29470.1, LOC_Os11g10520.1, LOC_Os11g10480.1, LOC_Os11g10510.1
  NAD + Ethanol <=> NADH + H+ + Acetaldehyde
Aldehyde dehydrogenase (EC 1.2.1.3)
  genes: LOC_Os06g15990.1, LOC_Os02g49720.1, LOC_Os09g26880.1, LOC_Os04g45720.1, LOC_Os02g43194.1, LOC_Os02g43280.1, LOC_Os12g07810.1, LOC_Os11g08300.1
  H2O + NAD + Acetaldehyde => NADH + Acetate + 2 H+
Acetyl-coenzyme A synthetase (EC 6.2.1.1)
  genes: LOC_Os02g32490.1, LOC_Os04g33190.1
  ATP + CoA + Acetate <=> PPi + AMP + Acetyl-CoA

PlantSEED subsystem: Ethanol Degradation.
Class: Other
MetaCyc pathways covered: ethanol degradation II